Organism: Flavonifractor plautii 1_3_50AFAA. Proteins placed by automatic annotation (unreviewed entries).

Sub-pathway: UMP from uracil
Step 1 of 1: uracil phosphoribosyltransferase (EC 2.4.2.9). Genes: upp (HMPREF9460_01669, A0A096B9W2)
  UMP + diphosphate = 5-phospho-alpha-D-ribose 1-diphosphate + uracil [RHEA:13017]

Sub-pathway: UMP from uridine
Step 1 of 1: uridine/cytidine kinase (EC 2.7.1.48). Genes: udk (HMPREF9460_02280, A0A096B7R8)
  uridine + ATP = UMP + ADP + H(+) [RHEA:16825]
  cytidine + ATP = CMP + ADP + H(+) [RHEA:24674]

Pathway: UMP biosynthesis via salvage pathway (pyrimidine metabolism) in Flavonifractor plautii 1_3_50AFAA.
